One subsystem of Gut microbiome atlas model msp_1146, a genome-scale metabolic model of unclassified Clostridiales 1 (metagenomic species pangenome msp_1146): 7 reactions.
The model file names no subsystems; reactions are grouped by the subsystem or pathway that their identifiers have in BiGG, VMH, KEGG or MetaCyc, so a group may be only a fragment of its pathway.

reaction | equation | compartment | EC | gene rule | PMID
UTP:alpha-D-glucose-1-phosphate uridylyltransferase | UTP + Glucose-1-phosphate <-> PPi + UDP-glucose | cytosol | 2.7.7.9 | - | -
UDPglucose:NAD+ oxidoreductase | H2O + 2 NAD + UDP-glucose -> 2 NADH + 3 H+ + UDPglucuronate | cytosol | 1.1.1.22 | - | -
D-xylose:NAD+ 1-oxidoreductase | NAD + Xylose <-> NADH + H+ + D-Xylonolactone | cytosol | 1.1.1.175, 1.1.1.121 | - | -
D-xylose:NADP+ 1-oxidoreductase | NADP + Xylose <-> NADPH + H+ + D-Xylonolactone | cytosol | 1.1.1.179 | - | -
D-Xylose ketol-isomerase | Xylose <-> D-Lyxulose | cytosol | 5.3.1.5 | - | -
ATP:D-xylulose 5-phosphotransferase | ATP + D-Lyxulose -> ADP + D-Xylulose5-phosphate | cytosol | 2.7.1.17 | - | -
beta-D-Glucuronoside glucuronosohydrolase | H2O + Glucuronide -> Alcohol + Glucuronate | cytosol | 3.2.1.31 | - | -

Subsystem: Pentose and glucuronate interconversions